A KEGG organism pathway
Organism: Orrella daihaiensis (Prokaryotes > Bacteria > Betaproteobacteria > Orrella)
Projected from a reference pathway through KEGG orthologs, so not all of it need apply to this organism.
Only part of this genome's gene assignments is listed here.

[Reaction sequence 1 (genes listed for only part of it)]
(1) Pyruvate => (R)-2-Methylmalate. Reaction R07399.
(2) (R)-2-Methylmalate <=> 2-Methylmaleate. (R)-2-Methylmalate <=> 2-Methylmaleate + H2O (R03896, EC 4.2.1.35). Catalysed by 3-isopropylmalate/(R)-2-methylmalate dehydratase large subunit: leuC (DHf2319_07955), leuC (DHf2319_11165), leuC (DHf2319_11270); 3-isopropylmalate/(R)-2-methylmalate dehydratase small subunit: leuD (DHf2319_07950), leuD (DHf2319_11160), leuD (DHf2319_11265).
(3) 2-Methylmaleate <=> D-erythro-3-Methylmalate. 2-Methylmaleate + H2O <=> D-erythro-3-Methylmalate (R03898, EC 4.2.1.35). Catalysed by 3-isopropylmalate/(R)-2-methylmalate dehydratase large subunit: leuC; 3-isopropylmalate/(R)-2-methylmalate dehydratase small subunit: leuD.
(4) D-erythro-3-Methylmalate <=> 2-Oxobutanoate. 2-Oxobutanoate + CO2 + NADH + H+ <=> D-erythro-3-Methylmalate + NAD+ (R00994, EC 1.1.1.85). Catalysed by 3-isopropylmalate dehydrogenase: leuB (DHf2319_07945).

[Further reactions]
Pyruvate => (S)-2-Acetolactate. (S)-2-Acetolactate + CO2 <=> 2 Pyruvate (R00226, EC 2.2.1.6). Catalysed by acetolactate synthase I/II/III large subunit: DHf2319_03580, DHf2319_04315, DHf2319_08840, DHf2319_10590, alsS (DHf2319_12010); acetolactate synthase I/III small subunit: ilvN (DHf2319_03585).
(S)-2-Acetolactate => (R)-Acetoin. (S)-2-Acetolactate <=> (R)-Acetoin + CO2 (R02948, EC 4.1.1.5). Catalysed by acetolactate decarboxylase: budA (DHf2319_12005).
Itaconate <=> Itaconyl-CoA. ATP + Itaconate + CoA <=> ADP + Orthophosphate + Itaconyl-CoA (R02404, EC 6.2.1.5). Catalysed by succinyl-CoA synthetase alpha subunit: sucD (DHf2319_09775); succinyl-CoA synthetase beta subunit: sucC (DHf2319_09780).
Itaconyl-CoA <=> Itaconate. Succinyl-CoA + Itaconate <=> Succinate + Itaconyl-CoA (R02407, EC 2.8.3.-). Catalysed by itaconate CoA-transferase: DHf2319_10950.
(3S)-Citramalyl-CoA <=> Itaconyl-CoA. (3S)-Citramalyl-CoA <=> Itaconyl-CoA + H2O (R02491, EC 4.2.1.56). Catalysed by itaconyl-CoA hydratase / mesaconyl-C4 CoA hydratase: DHf2319_10955.
(S)-2-Methylmalate <=> (3S)-Citramalyl-CoA. Succinyl-CoA + (S)-2-Methylmalate <=> Succinate + (3S)-Citramalyl-CoA (R03154, EC 2.8.3.22). Catalysed by itaconate CoA-transferase: DHf2319_10950.

This pathway is C5-Branched dibasic acid metabolism - Orrella daihaiensis.
KEGG pathway odh00660
Class: Metabolism > Carbohydrate metabolism
